SCML1: predicted functional interactions
Reactome functional interaction network. Organism: Homo sapiens.

- SCML1 has a predicted functional interaction (classifier score) with CBX4 (0.91), L3MBTL3 (0.92), MBTD1 (0.90), PHC1 (0.91), PHC3 (0.91).